EMBL GEMs Halomonas ilicicola DSM 19980: Energy Metabolism
Organism: Halomonas ilicicola DSM 19980
4 reactions and 3 genes.
The model file names no subsystems; reactions are grouped by the subsystem or pathway that their identifiers have in BiGG, VMH, KEGG or MetaCyc, so a group may be only a fragment of its pathway.

1. Quinon:iron(III) oxidoreductase (FERIRDe)
   2 Fe3+ [extracellular space] + Ubiquinol [cytosol] -> 2 Fe2+ [extracellular space] + 2 H+ [extracellular space] + Ubiquinone [cytosol]

2. NADH dehydrogenase (NADHDH)
   3 H+ [cytosol] + NADH [cytosol] + Ubiquinone [cytosol] -> NAD+ [cytosol] + 2 H+ [extracellular space] + Ubiquinol [cytosol]
   Genes: WP_072819556.1

3. Cytochrome b Cytochrome c electron transfer (CYTBCYTC)
   Ferrocytochrome c C42H53FeN8O6S2 + Ferricytochrome c <-> Ferricytochrome b + Ferrocytochrome C  (cytosol)
   Genes: WP_072818596.1

4. Cytochrome b Menaquinone oxidoreductase (CYTBMQOR2pp)
   Menaquinol 8 [cytosol] + 2 Ferricytochrome b [cytosol] -> Menaquinone 8 [cytosol] + 2 H+ [periplasm] + 2 Ferrocytochrome c C42H53FeN8O6S2 [cytosol]
   Genes: WP_084670999.1

Genes: WP_072818596.1, WP_084670999.1, WP_072819556.1